# Citrate cycle (TCA cycle) - Bacillus amyloliquefaciens XH7
KEGG pathway bxh00020
Organism: Bacillus amyloliquefaciens XH7 (Prokaryotes > Bacteria > Bacilli > Bacillus)
Genes are placed on KEGG's reference pathway by orthology. The organism may not use every step.
Class: Metabolism > Carbohydrate metabolism

## Citrate cycle (TCA cycle, Krebs cycle) (module M00009, complete in this genome)
(1) Acetyl-CoA + Oxaloacetate <=> Citrate. Citrate + CoA <=> Acetyl-CoA + H2O + Oxaloacetate (R00351, EC 2.3.3.1, 2.3.3.5). Catalysed by citrate synthase: citA (BAXH7_00921), mmgD (BAXH7_02523); 2-methylcitrate synthase: citZ (BAXH7_02930).
(2) Citrate <=> Isocitrate. Citrate <=> cis-Aconitate + H2O (R01325, EC 4.2.1.3). Catalysed by aconitate hydratase A / 2-methylisocitrate dehydratase: citB (BAXH7_01650). Then: Isocitrate <=> cis-Aconitate + H2O (R01900, EC 4.2.1.3). Catalysed by aconitate hydratase A / 2-methylisocitrate dehydratase: citB. Alternatively: Citrate <=> Isocitrate (R01324, EC 4.2.1.3). Catalysed by aconitate hydratase A / 2-methylisocitrate dehydratase: citB.
(3) Isocitrate => 2-Oxoglutarate. Isocitrate + NADP+ <=> Oxalosuccinate + NADPH + H+ (R01899, EC 1.1.1.42). Catalysed by isocitrate dehydrogenase: icd (BAXH7_02929). Then: Oxalosuccinate <=> 2-Oxoglutarate + CO2 (R00268, EC 1.1.1.42). Catalysed by isocitrate dehydrogenase: icd. Alternatively: Isocitrate + NADP+ <=> 2-Oxoglutarate + CO2 + NADPH + H+ (R00267, EC 1.1.1.42). Catalysed by isocitrate dehydrogenase: icd.
(4) 2-Oxoglutarate + Enzyme N6-(lipoyl)lysine => [Dihydrolipoyllysine-residue succinyltransferase] S-succinyldihydrolipoyllysine. 2-Oxoglutarate + Thiamin diphosphate <=> 3-Carboxy-1-hydroxypropyl-ThPP + CO2 (R00621, EC 1.2.4.2). Catalysed by 2-oxoglutarate dehydrogenase E1 component: sucA (BAXH7_01520). Then: 3-Carboxy-1-hydroxypropyl-ThPP + Enzyme N6-(lipoyl)lysine <=> [Dihydrolipoyllysine-residue succinyltransferase] S-succinyldihydrolipoyllysine + Thiamin diphosphate (R03316, EC 1.2.4.2). Catalysed by 2-oxoglutarate dehydrogenase E1 component: sucA. Alternatively: 2-Oxoglutarate + Enzyme N6-(lipoyl)lysine <=> [Dihydrolipoyllysine-residue succinyltransferase] S-succinyldihydrolipoyllysine + CO2 (R01700, EC 1.2.4.2). Catalysed by 2-oxoglutarate dehydrogenase E1 component: sucA.
(5) [Dihydrolipoyllysine-residue succinyltransferase] S-succinyldihydrolipoyllysine <=> Succinyl-CoA + Enzyme N6-(dihydrolipoyl)lysine. Succinyl-CoA + Enzyme N6-(dihydrolipoyl)lysine <=> CoA + [Dihydrolipoyllysine-residue succinyltransferase] S-succinyldihydrolipoyllysine (R02570, EC 2.3.1.61). Catalysed by 2-oxoglutarate dehydrogenase E2 component (dihydrolipoamide succinyltransferase): odhB (BAXH7_01521).
(6) Enzyme N6-(dihydrolipoyl)lysine <=> Enzyme N6-(lipoyl)lysine. Enzyme N6-(dihydrolipoyl)lysine + NAD+ <=> Enzyme N6-(lipoyl)lysine + NADH + H+ (R07618, EC 1.8.1.4). Catalysed by dihydrolipoyl dehydrogenase: acoL (BAXH7_00787), pdhD (BAXH7_02007), lpdV (BAXH7_02515).
(7) Succinyl-CoA <=> Succinate. ATP + Succinate + CoA <=> ADP + Orthophosphate + Succinyl-CoA (R00405, EC 6.2.1.5). Catalysed by succinyl-CoA synthetase alpha subunit: sucD (BAXH7_01852); succinyl-CoA synthetase beta subunit: sucC (BAXH7_01853).
(8) Succinate <=> Fumarate. Quinone + Succinate <=> Hydroquinone + Fumarate (R02164, EC 1.3.5.1). Catalysed by succinate dehydrogenase flavoprotein subunit: sdhA (BAXH7_02860); succinate dehydrogenase iron-sulfur subunit: sdhB (BAXH7_02859); succinate dehydrogenase cytochrome b subunit: sdhC (BAXH7_02861).
(9) Fumarate <=> (S)-Malate. (S)-Malate <=> Fumarate + H2O (R01082, EC 4.2.1.2). Catalysed by fumarate hydratase, class II: fumC (BAXH7_03415).
(10) (S)-Malate <=> Oxaloacetate. (S)-Malate + NAD+ <=> Oxaloacetate + NADH + H+ (R00342, EC 1.1.1.37). Catalysed by malate dehydrogenase: mdh (BAXH7_02928).

## Pyruvate oxidation, pyruvate => acetyl-CoA (module M00307, complete in this genome)
(1) Pyruvate + Thiamin diphosphate => 2-(alpha-Hydroxyethyl)thiamine diphosphate. Pyruvate + Thiamin diphosphate <=> 2-(alpha-Hydroxyethyl)thiamine diphosphate + CO2 (R00014, EC 1.2.4.1). Catalysed by pyruvate dehydrogenase E1 component subunit alpha: pdhA (BAXH7_02010); pyruvate dehydrogenase E1 component subunit beta: pdhB (BAXH7_02009).
(2) 2-(alpha-Hydroxyethyl)thiamine diphosphate + Enzyme N6-(lipoyl)lysine <=> [Dihydrolipoyllysine-residue acetyltransferase] S-acetyldihydrolipoyllysine + Thiamin diphosphate (R03270, EC 1.2.4.1). Catalysed by pyruvate dehydrogenase E1 component subunit alpha: pdhA; pyruvate dehydrogenase E1 component subunit beta: pdhB.
(3) [Dihydrolipoyllysine-residue acetyltransferase] S-acetyldihydrolipoyllysine <=> Acetyl-CoA + Enzyme N6-(dihydrolipoyl)lysine. Acetyl-CoA + Enzyme N6-(dihydrolipoyl)lysine <=> CoA + [Dihydrolipoyllysine-residue acetyltransferase] S-acetyldihydrolipoyllysine (R02569, EC 2.3.1.12). Catalysed by pyruvate dehydrogenase E2 component (dihydrolipoyllysine-residue acetyltransferase): acoC (BAXH7_00786), pdhC (BAXH7_02008).
- Alternative to steps 1-3: Pyruvate => Acetyl-CoA. Pyruvate + CoA + NAD+ <=> Acetyl-CoA + CO2 + NADH + H+ (R00209, EC 1.2.1.104). Catalysed by pyruvate dehydrogenase E1 component subunit alpha: pdhA; pyruvate dehydrogenase E1 component subunit beta: pdhB; dihydrolipoyl dehydrogenase: acoL, pdhD, lpdV; pyruvate dehydrogenase E2 component (dihydrolipoyllysine-residue acetyltransferase): acoC, pdhC.
(4) Enzyme N6-(dihydrolipoyl)lysine <=> Enzyme N6-(lipoyl)lysine. Reaction R07618 (acoL, pdhD, lpdV), as in step 6 of module M00009.

## Further reactions
- Oxaloacetate => Phosphoenolpyruvate. ATP + Oxaloacetate <=> ADP + Phosphoenolpyruvate + CO2 (R00341, EC 4.1.1.49). Catalysed by phosphoenolpyruvate carboxykinase (ATP): pckA (BAXH7_03068).
- Pyruvate => Oxaloacetate. ATP + Pyruvate + HCO3- <=> ADP + Orthophosphate + Oxaloacetate (R00344, EC 6.4.1.1). Catalysed by pyruvate carboxylase: pycA (BAXH7_01982).

## Modules complete in this genome
- Citrate cycle, first carbon oxidation, oxaloacetate => 2-oxoglutarate (M00010)
- Citrate cycle, second carbon oxidation, 2-oxoglutarate => oxaloacetate (M00011)
- Gluconeogenesis, oxaloacetate => fructose-6P (M00003)
- Citrate cycle (TCA cycle, Krebs cycle) (M00009)
- Pyruvate oxidation, pyruvate => acetyl-CoA (M00307)
- Methylcitrate cycle (M00982)
